One subsystem of AGORA2 Streptococcus oralis ERR2221353, a genome-scale metabolic model of Streptococcus oralis ERR2221353, version 2.01: 14 reactions and 18 genes.

1. acetaldehyde dehydrogenase (acetylating), EC 1.2.1.10
   Acetaldehyde + CoA + NAD+ <-> Acetyl-CoA + H+ + NADH  (cytosol)
   Genes: ERR2221353.contigs.RAST.CDS.646

2. Acetyl-CoA:carbon-dioxide ligase (ADP-forming), EC 6.4.1.2
   Acetyl-CoA + Carboxybiotin-carboxyl-carrier protein -> Holocarboxylase (biotin covalent bound to Lys residue of apoC) + Malonyl-CoA  (cytosol)
   Genes: ERR2221353.contigs.RAST.CDS.1174 and ERR2221353.contigs.RAST.CDS.1175

3. phosphotransacetylase, EC 2.3.1.8
   Acetyl-CoA + phosphate <-> Acetyl phosphate + CoA  (cytosol)
   Genes: ERR2221353.contigs.RAST.CDS.1627

4. acetate kinase, EC 2.7.2.1
   Acetate + ATP <-> Acetyl phosphate + ADP  (cytosol)
   Genes: ERR2221353.contigs.RAST.CDS.303

5. acetoin dehydrogenase, EC 1.1.1.5
   (R)-Acetoin + NAD+ -> Diacetyl + H+ + NADH  (cytosol)
   Genes: ERR2221353.contigs.RAST.CDS.852

6. alcohol dehydrogenase (glycerol), EC 1.1.1.1
   D-Glyceraldehyde + H+ + NADH <-> Glycerol + NAD+  (cytosol)
   Genes: ERR2221353.contigs.RAST.CDS.1181 or ERR2221353.contigs.RAST.CDS.198 or ERR2221353.contigs.RAST.CDS.1799 or ERR2221353.contigs.RAST.CDS.646

7. L-Lactate dehydrogenase, irreversible
   2 Ferricytochrome c + L-lactate -> 2 Ferrocytochrome C + 2 H+ + Pyruvate  (cytosol)
   Genes: ERR2221353.contigs.RAST.CDS.1641

8. pyruvate formate lyase, EC 2.3.1.54
   CoA + Pyruvate -> Acetyl-CoA + Formate  (cytosol)
   Genes: (ERR2221353.contigs.RAST.CDS.143 or ERR2221353.contigs.RAST.CDS.1484) or (ERR2221353.contigs.RAST.CDS.1154 or ERR2221353.contigs.RAST.CDS.1490)

9. pyruvate oxidase, EC 1.2.3.3
   H+ + O2 + phosphate + Pyruvate -> Acetyl phosphate + CO2 + Hydrogen peroxide  (cytosol)
   Genes: ERR2221353.contigs.RAST.CDS.1272

10. L-Lactate dehydrogenase (ubiquinone), EC 1.1.2.3
   L-lactate + Ubiquinone-8 -> Pyruvate + Ubiquinol-8  (cytosol)
   Genes: ERR2221353.contigs.RAST.CDS.1641

11. L-Lactate dehydrogenase (menaquinone), EC 1.1.2.3
   L-lactate + Menaquinone 8 -> Menaquinol 8 + Pyruvate  (cytosol)
   Genes: ERR2221353.contigs.RAST.CDS.1641

12. phosphoenolpyruvate carboxylase, reversible, EC 4.1.1.31
   H+ + Oxaloacetate + phosphate <-> CO2 + H2O + Phosphoenolpyruvate  (cytosol)
   Genes: ERR2221353.contigs.RAST.CDS.1051

13. Hydroxyacylglutathione Hydrolase, EC 3.1.2.6
   H2O + (R)-S-lactoylglutathionate(1-) -> Reduced glutathione + H+ + D-lactate  (cytosol)
   Genes: ERR2221353.contigs.RAST.CDS.1065

14. Lactoylglutathione Lyase, EC 4.4.1.5
   Reduced glutathione + methylglyoxal -> (R)-S-lactoylglutathionate(1-)  (cytosol)
   Genes: ERR2221353.contigs.RAST.CDS.1825

Genes: ERR2221353.contigs.RAST.CDS.646, ERR2221353.contigs.RAST.CDS.1174, ERR2221353.contigs.RAST.CDS.1175, ERR2221353.contigs.RAST.CDS.303, ERR2221353.contigs.RAST.CDS.852, ERR2221353.contigs.RAST.CDS.1181, ERR2221353.contigs.RAST.CDS.198, ERR2221353.contigs.RAST.CDS.1799, ERR2221353.contigs.RAST.CDS.1065, ERR2221353.contigs.RAST.CDS.1825, ERR2221353.contigs.RAST.CDS.1641, ERR2221353.contigs.RAST.CDS.143, ERR2221353.contigs.RAST.CDS.1484, ERR2221353.contigs.RAST.CDS.1154, ERR2221353.contigs.RAST.CDS.1490, ERR2221353.contigs.RAST.CDS.1051, ERR2221353.contigs.RAST.CDS.1627, ERR2221353.contigs.RAST.CDS.1272

Subsystem: Pyruvate metabolism